UDP-alpha-D-xylose biosynthesis in Tropilaelaps mercedesae

Class: Nucleotide-sugar biosynthesis. Proteins placed by automatic annotation (unreviewed entries).

Sub-pathway: UDP-alpha-D-xylose from UDP-alpha-D-glucuronate
Step 1 of 1: UDP-glucuronate decarboxylase (EC 4.1.1.35). Genes: BIW11_03273 (A0A1V9XPL0)
  UDP-alpha-D-glucuronate + H(+) = UDP-alpha-D-xylose + CO2 [RHEA:23916]
